UMP biosynthesis via de novo pathway in Jonesia denitrificans DSM 20603

Class: Pyrimidine metabolism. Proteins placed by automatic annotation (unreviewed entries).

Sub-pathway: (S)-dihydroorotate from bicarbonate
Step 1 of 3: carbamoyl-phosphate synthase (glutamine-hydrolyzing) (EC 6.3.5.5); glutaminase (EC 3.5.1.2). Genes: carA (Jden_1322, C7R4C1)
  hydrogencarbonate + L-glutamine + 2 ATP + H2O = carbamoyl phosphate + L-glutamate + 2 ADP + phosphate + 2 H(+) [RHEA:18633]
  L-glutamine + H2O = L-glutamate + NH4(+) [RHEA:15889]
Step 1 of 3: carbamoyl-phosphate synthase (glutamine-hydrolyzing) (EC 6.3.5.5); carbamoyl-phosphate synthase (ammonia) (EC 6.3.4.16). Genes: carB (Jden_1321, C7R4C0)
  hydrogencarbonate + L-glutamine + 2 ATP + H2O = carbamoyl phosphate + L-glutamate + 2 ADP + phosphate + 2 H(+) [RHEA:18633]
  hydrogencarbonate + NH4(+) + 2 ATP = carbamoyl phosphate + 2 ADP + phosphate + 2 H(+) [RHEA:18029]
Step 2 of 3: aspartate carbamoyltransferase (EC 2.1.3.2). Genes: pyrB (Jden_1325, C7R4C4)
  carbamoyl phosphate + L-aspartate = N-carbamoyl-L-aspartate + phosphate + H(+) [RHEA:20013]
Step 3 of 3: dihydroorotase (EC 3.5.2.3). Genes: pyrC (Jden_1324, C7R4C3)
  (S)-dihydroorotate + H2O = N-carbamoyl-L-aspartate + H(+) [RHEA:24296]

Sub-pathway: orotate from (S)-dihydroorotate (quinone route)
Step 1 of 1: dihydroorotate dehydrogenase (quinone) (EC 1.3.5.2). Genes: Jden_1463 (C7R4Q6)
  (S)-dihydroorotate + a quinone = orotate + a quinol [RHEA:30187]

Sub-pathway: UMP from orotate
Step 1 of 2: orotate phosphoribosyltransferase (EC 2.4.2.10). Genes: pyrE (Jden_2425, C7R2R6)
  orotidine 5'-phosphate + diphosphate = orotate + 5-phospho-alpha-D-ribose 1-diphosphate [RHEA:10380]
Step 2 of 2: orotidine-5'-phosphate decarboxylase (EC 4.1.1.23). Genes: pyrF (Jden_1320, C7R4B9)
  orotidine 5'-phosphate + H(+) = UMP + CO2 [RHEA:11596]
